A KEGG organism pathway
Organism: Homarus americanus (American lobster) (Eukaryotes > Animals > other Arthropods > Crustaceans)
Derived from the reference map by orthology, which does not show that the pathway is active here.

Interactions and regulation (reference wiring, genes placed by orthology)
- 121864231 [FNG] activates and inhibits N.
- N activates 121878410 [DTX].
- N is linked to 121868728 [RBPSUH] via Notch intracellular domain.
- 121868728 [RBPSUH] induces expression of 121861337 [HES1]/121861454 [HES1], Hey and 121854866 [NRARP].
- 121868728 [RBPSUH] binds Bx42.
- 121857065 [DLL]/121879364 [DLL] activates N.
- 121860303 [JAG2] activates and inhibits N.
- Tace activates N.
- numb inhibits N.
- The complex of aph-1 + Psn + pen-2 + Nct activates N.
- nej/Gcn5 activates 121868728 [RBPSUH].
- dsh inhibits N.
- 121868105 [SPEN] inhibits 121868728 [RBPSUH].
- The complex of HDAC1 + CtBP + 121872288 [HAIRLESS] inhibits 121868728 [RBPSUH].
- 121861337 [HES1]/121861454 [HES1] inhibits 121868728 [RBPSUH].
- The complex of HDAC1 + 121855712 [GRO]/121879932 [GRO] + 121872288 [HAIRLESS] inhibits 121868728 [RBPSUH].
- The complex of HDAC1 + 121863183 [CIR] inhibits 121868728 [RBPSUH].
- 121854866 [NRARP] inhibits 121868728 [RBPSUH].

Genes
- 121857065: delta-like protein B [K06051]
- 121879364: uncharacterized protein LOC121879364 [K06051]
- 121860303: LOW QUALITY PROTEIN: protein jagged-2-like [K21635]
- 121864231: fringe glycosyltransferase-like [K05948; EC 2.4.1.222]
- N (121864256): LOW QUALITY PROTEIN: neurogenic locus Notch protein-like [K02599]
- 121868728: recombining binding protein suppressor of hairless-like isoform X1 [K06053]
- 121861337: transcription factor HES-4-like [K06054]
- 121861454: protein deadpan-like [K06054]
- Hey (121866385): hairy/enhancer-of-split related with YRPW motif protein 1-like [K09091]
- 121854866: protein phosphatase 1 regulatory subunit 12B-like [K26480]
- dsh (121871060): segment polarity protein dishevelled homolog DVL-3-like isoform X1 [K02353]
- numb (121873286): protein numb-like isoform X1 [K06057]
- 121878410: probable E3 ubiquitin-protein ligase DTX2 isoform X1 [K06058; EC 2.3.2.27]
- Tace (121869162): ADAM 17-like protease [K06059; EC 3.4.24.86]
- Psn (121877244): presenilin-2-like [K04505; EC 3.4.23.-]
- pen-2 (121872689): gamma-secretase subunit pen-2-like [K06170]
- Nct (121853446): nicastrin-like [K06171]
- aph-1 (121874698): LOW QUALITY PROTEIN: gamma-secretase subunit Aph-1-like [K06172]
- nej (121869092): histone acetyltransferase p300-like isoform X1 [K04498; EC 2.3.1.48]
- Gcn5 (121869526): histone acetyltransferase KAT2A-like [K06062; EC 2.3.1.48]
- Bx42 (121860599): puff-specific protein Bx42-like [K06063]
- 121872288: protein hairless-like isoform X1 [K06064]
- CtBP (121860762): C-terminal-binding protein-like isoform X1 [K04496; EC 1.1.1.428]
- 121855712: protein groucho-like [K04497]
- 121879932: protein groucho-like [K04497]
- 121863183: corepressor interacting with RBPJ 1-like [K06066]
- 121868105: protein split ends-like [K25100]
- HDAC1 (121860492): probable histone deacetylase 1-B isoform X1 [K06067; EC 3.5.1.98]

The pathway described above: Notch signaling pathway - Homarus americanus (American lobster)
KEGG pathway hame04330
Class: Environmental Information Processing > Signal transduction

The Notch signaling pathway is an evolutionarily conserved, intercellular signaling mechanism essential for proper embryonic development in all metazoan organisms in the Animal kingdom. The Notch proteins (Notch1-Notch4 in vertebrates) are single-pass receptors that are activated by the Delta (or Delta-like) and Jagged/Serrate families of membrane-bound ligands. They are transported to the plasma membrane as cleaved, but otherwise intact polypeptides. Interaction with ligand leads to two additional proteolytic cleavages that liberate the Notch intracellular domain (NICD) from the plasma membrane. The NICD translocates to the nucleus, where it forms a complex with the DNA binding protein CSL, displacing a histone deacetylase (HDAc)-co-repressor (CoR) complex from CSL. Components of an activation complex, such as MAML1 and histone acetyltransferases (HATs), are recruited to the NICD-CSL complex, leading to the transcriptional activation of Notch target genes.
